A KEGG organism pathway
Organism: Methyloversatilis sp. RAC08 (Prokaryotes > Bacteria > Betaproteobacteria > Methyloversatilis)
Derived from the reference map by orthology, which does not show that the pathway is active here.

## Reactions
  5-Fluoromuconolactone => 2-Maleylacetate. 5-Fluoromuconolactone + H2O <=> 2-Maleylacetate + Hydrofluoric acid (R08120, EC 3.1.1.45). Catalysed by carboxymethylenebutenolidase: BSY238_3502.
  4-Fluoromuconolactone => 2-Maleylacetate. 4-Fluoromuconolactone + H2O <=> 2-Maleylacetate + Hydrofluoric acid (R08121, EC 3.1.1.45). Catalysed by carboxymethylenebutenolidase: BSY238_3502.

The pathway described above: Fluorobenzoate degradation - Methyloversatilis sp. RAC08
KEGG pathway metr00364
Class: Metabolism > Xenobiotics biodegradation and metabolism
